(R)-pantothenate biosynthesis in Chryseotalea sanaruensis

Class: Cofactor biosynthesis. Proteins placed by automatic annotation (unreviewed entries).

Sub-pathway: (R)-pantoate from 3-methyl-2-oxobutanoate
Step 1 of 2: 3-methyl-2-oxobutanoate hydroxymethyltransferase (EC 2.1.2.11). Genes: panB (SanaruYs_22870, A0A401UAZ4)
  (6R)-5,10-methylene-5,6,7,8-tetrahydrofolate + 3-methyl-2-oxobutanoate + H2O = 2-dehydropantoate + (6S)-5,6,7,8-tetrahydrofolate [RHEA:11824]

Sub-pathway: beta-alanine from L-aspartate
Step 1 of 1: aspartate 1-decarboxylase (EC 4.1.1.11). Genes: panD (SanaruYs_28040, A0A401UCE9)
  L-aspartate + H(+) = beta-alanine + CO2 [RHEA:19497]

Sub-pathway: (R)-pantothenate from (R)-pantoate and beta-alanine
Step 1 of 1: pantoate--beta-alanine ligase (AMP-forming) (EC 6.3.2.1). Genes: panC (SanaruYs_28050, A0A401UCE8)
  (R)-pantoate + beta-alanine + ATP = (R)-pantothenate + AMP + diphosphate + H(+) [RHEA:10912]
